EMBL GEMs Corynebacterium nuruki S6 4: Glycolysis / Gluconeogenesis
Organism: Corynebacterium nuruki S6 4
16 reactions and 25 genes.
The model file names no subsystems; reactions are grouped by the subsystem or pathway that their identifiers have in BiGG, VMH, KEGG or MetaCyc, so a group may be only a fragment of its pathway.

1. Enolase, EC 4.2.1.11
   D-Glycerate 2-phosphate ⇌ H2O + Phosphoenolpyruvate  (cytosol)
   Genes: WP_010119452.1

2. Pyruvate kinase, EC 2.7.1.40
   ADP + H+ + Phosphoenolpyruvate → ATP + Pyruvate  (cytosol)
   Genes: WP_029450155.1

3. L-lactate dehydrogenase, EC 1.1.1.27
   L-Lactate + NAD+ ⇌ H+ + NADH + Pyruvate  (cytosol)
   Genes: WP_010120720.1

4. Pyruvate dehydrogenase, EC 2.3.1.12
   CoA + NAD+ + Pyruvate → Acetyl-CoA + CO2 + NADH  (cytosol)
   Genes: (WP_010120973.1 and WP_010122303.1 and WP_010122356.1) or (WP_010121712.1 and WP_010121713.1 and WP_010121716.1) or (WP_010121712.1 and WP_010121713.1 and WP_010121716.1 and WP_010121717.1)

5. Phosphoenolpyruvate synthase, EC 2.7.9.2
   ATP + H2O + Pyruvate → AMP + 2 H+ + Phosphoenolpyruvate + Phosphate  (cytosol)
   Genes: WP_010119864.1

6. Fructose-bisphosphate aldolase, EC 4.1.2.13
   D-Fructose 1,6-bisphosphate ⇌ Dihydroxyacetone phosphate + Glyceraldehyde 3-phosphate  (cytosol)
   Genes: WP_010120392.1

7. Triose-phosphate isomerase, EC 5.3.1.1
   Dihydroxyacetone phosphate ⇌ Glyceraldehyde 3-phosphate  (cytosol)
   Genes: WP_010118464.1

8. Glyceraldehyde-3-phosphate dehydrogenase, EC 1.2.1.59
   Glyceraldehyde 3-phosphate + NAD+ + Phosphate ⇌ 3-Phospho-D-glyceroyl phosphate + H+ + NADH  (cytosol)
   Genes: WP_010118461.1 or WP_010119283.1

9. Phosphoglycerate kinase, EC 2.7.2.3
   3-Phospho-D-glycerate + ATP ⇌ 3-Phospho-D-glyceroyl phosphate + ADP  (cytosol)
   Genes: WP_010118462.1

10. Fructose-bisphosphatase, EC 3.1.3.11
   D-Fructose 1,6-bisphosphate + H2O → D-Fructose 6-phosphate + Phosphate  (cytosol)
   Genes: WP_010119347.1

11. Glucose-6-phosphate isomerase, EC 5.3.1.9
   D-Glucose 6-phosphate ⇌ D-Fructose 6-phosphate  (cytosol)
   Genes: WP_010121998.1

12. Glycine-cleavage complex, EC 1.8.1.4
   NAD+ + Dihydrolipolprotein → H+ + NADH + Lipoylprotein  (cytosol)
   Genes: WP_010121712.1

13. PEPCK re, EC 4.1.1.32
   GTP + Oxaloacetate → CO2 + GDP + Phosphoenolpyruvate  (cytosol)
   Genes: WP_010120626.1 or WP_010120690.1

14. Phosphoglycerate mutase, EC 5.4.2.12
   D-Glycerate 2-phosphate ⇌ 3-Phospho-D-glycerate  (cytosol)
   Genes: WP_010118986.1 or WP_010119432.1 or WP_029449656.1

15. Glucose-6-phosphate phosphatase, EC 3.1.3.9
   D-Glucose 6-phosphate + H2O → D-Glucose + Phosphate  (cytosol)
   Genes: WP_010122664.1

16. Hexokinase (D-glucose:ATP), EC 2.7.1.2
   ATP + D-Glucose → ADP + D-Glucose 6-phosphate + H+  (cytosol)
   Genes: WP_083827125.1

Genes: WP_010119452.1, WP_010120392.1, WP_010119347.1, WP_010122664.1, WP_010118461.1, WP_010119283.1, WP_010121712.1, WP_083827125.1, WP_010120720.1, WP_010120973.1, WP_010122303.1, WP_010122356.1, WP_010121713.1, WP_010121716.1, WP_010121717.1, WP_010120626.1, WP_010120690.1, WP_010121998.1, WP_010118462.1, WP_010118986.1, WP_010119432.1, WP_029449656.1, WP_010119864.1, WP_029450155.1, WP_010118464.1